A KEGG organism pathway
Organism: Shewanella mangrovisoli (Prokaryotes > Bacteria > other Gammaproteobacteria > Shewanella)
Derived from the reference map by orthology, which does not show that the pathway is active here.

Reaction sequence 1
(1) L-Leucine <=> 4-Methyl-2-oxopentanoate. L-Leucine + 2-Oxoglutarate <=> 4-Methyl-2-oxopentanoate + L-Glutamate (R01090, EC 2.6.1.42). Catalysed by branched-chain amino acid aminotransferase: K0H60_19195.
(2) 4-Methyl-2-oxopentanoate + Enzyme N6-(lipoyl)lysine => [Dihydrolipoyllysine-residue (2-methylpropanoyl)transferase] S-(3-methylbutanoyl)dihydrolipoyllysine. 4-Methyl-2-oxopentanoate + Thiamin diphosphate <=> 3-Methyl-1-hydroxybutyl-ThPP + CO2 (R07601, EC 1.2.4.4). Catalysed by 2-oxoisovalerate dehydrogenase E1 component subunit alpha: K0H60_10710; 2-oxoisovalerate dehydrogenase E1 component subunit beta: K0H60_10705. Then: 3-Methyl-1-hydroxybutyl-ThPP + Enzyme N6-(lipoyl)lysine <=> [Dihydrolipoyllysine-residue (2-methylpropanoyl)transferase] S-(3-methylbutanoyl)dihydrolipoyllysine + Thiamin diphosphate (R07602, EC 1.2.4.4). Catalysed by 2-oxoisovalerate dehydrogenase E1 component subunit alpha: K0H60_10710; 2-oxoisovalerate dehydrogenase E1 component subunit beta: K0H60_10705.
(3) [Dihydrolipoyllysine-residue (2-methylpropanoyl)transferase] S-(3-methylbutanoyl)dihydrolipoyllysine => 3-Methylbutanoyl-CoA + Enzyme N6-(dihydrolipoyl)lysine. 3-Methylbutanoyl-CoA + Enzyme N6-(dihydrolipoyl)lysine <=> CoA + [Dihydrolipoyllysine-residue (2-methylpropanoyl)transferase] S-(3-methylbutanoyl)dihydrolipoyllysine (R04097, EC 2.3.1.168). Catalysed by 2-oxoisovalerate dehydrogenase E2 component (dihydrolipoyl transacylase): K0H60_10700.
(4) Enzyme N6-(dihydrolipoyl)lysine => Enzyme N6-(lipoyl)lysine. Enzyme N6-(dihydrolipoyl)lysine + NAD+ <=> Enzyme N6-(lipoyl)lysine + NADH + H+ (R07618, EC 1.8.1.4). Catalysed by dihydrolipoyl dehydrogenase: lpdA (K0H60_02485).
(5) From the product of step 3: 3-Methylbutanoyl-CoA => 3-Methylcrotonyl-CoA. 3-Methylbutanoyl-CoA + FAD <=> 3-Methylcrotonyl-CoA + FADH2 (R04095, EC 1.3.8.4). Catalysed by isovaleryl-CoA dehydrogenase: K0H60_08690.
(6) 3-Methylcrotonyl-CoA => 3-Methylglutaconyl-CoA. ATP + 3-Methylcrotonyl-CoA + HCO3- <=> ADP + Orthophosphate + 3-Methylglutaconyl-CoA (R04138, EC 6.4.1.4). Catalysed by 3-methylcrotonyl-CoA carboxylase alpha subunit: K0H60_08675; 3-methylcrotonyl-CoA carboxylase beta subunit: K0H60_08685.
(7) 3-Methylglutaconyl-CoA <=> (S)-3-Hydroxy-3-methylglutaryl-CoA. (S)-3-Hydroxy-3-methylglutaryl-CoA <=> 3-Methylglutaconyl-CoA + H2O (R02085, EC 4.2.1.18). Catalysed by methylglutaconyl-CoA hydratase: K0H60_08680.
(8) (S)-3-Hydroxy-3-methylglutaryl-CoA => Acetoacetate. (S)-3-Hydroxy-3-methylglutaryl-CoA <=> Acetyl-CoA + Acetoacetate (R01360, EC 4.1.3.4). Catalysed by hydroxymethylglutaryl-CoA lyase: K0H60_08670.

Further reactions
L-Leucine <=> 4-Methyl-2-oxopentanoate. L-Leucine + H2O + NAD+ <=> 4-Methyl-2-oxopentanoate + Ammonia + NADH + H+ (R01088, EC 1.4.1.9). Catalysed by leucine dehydrogenase: K0H60_09035.
3-Methyl-2-oxobutanoic acid + Thiamin diphosphate => 2-Methyl-1-hydroxypropyl-ThPP. 3-Methyl-2-oxobutanoic acid + Thiamin diphosphate <=> 2-Methyl-1-hydroxypropyl-ThPP + CO2 (R07599, EC 1.2.4.4). Catalysed by 2-oxoisovalerate dehydrogenase E1 component subunit alpha: K0H60_10710; 2-oxoisovalerate dehydrogenase E1 component subunit beta: K0H60_10705.
2-Methyl-1-hydroxypropyl-ThPP + Enzyme N6-(lipoyl)lysine <=> [Dihydrolipoyllysine-residue (2-methylpropanoyl)transferase] S-(2-methylpropanoyl)dihydrolipoyllysine + Thiamin diphosphate (R07600, EC 1.2.4.4). Catalysed by 2-oxoisovalerate dehydrogenase E1 component subunit alpha: K0H60_10710; 2-oxoisovalerate dehydrogenase E1 component subunit beta: K0H60_10705.
(S)-3-Methyl-2-oxopentanoic acid + Thiamin diphosphate => 2-Methyl-1-hydroxybutyl-ThPP. (S)-3-Methyl-2-oxopentanoic acid + Thiamin diphosphate <=> 2-Methyl-1-hydroxybutyl-ThPP + CO2 (R07603, EC 1.2.4.4). Catalysed by 2-oxoisovalerate dehydrogenase E1 component subunit alpha: K0H60_10710; 2-oxoisovalerate dehydrogenase E1 component subunit beta: K0H60_10705.
Enzyme N6-(lipoyl)lysine + 2-Methyl-1-hydroxybutyl-ThPP => [Dihydrolipoyllysine-residue (2-methylpropanoyl)transferase] S-(2-methylbutanoyl)dihydrolipoyllysine + Thiamin diphosphate. 2-Methyl-1-hydroxybutyl-ThPP + Enzyme N6-(lipoyl)lysine <=> [Dihydrolipoyllysine-residue (2-methylpropanoyl)transferase] S-(2-methylbutanoyl)dihydrolipoyllysine + Thiamin diphosphate (R07604, EC 1.2.4.4). Catalysed by 2-oxoisovalerate dehydrogenase E1 component subunit alpha: K0H60_10710; 2-oxoisovalerate dehydrogenase E1 component subunit beta: K0H60_10705.
[Dihydrolipoyllysine-residue (2-methylpropanoyl)transferase] S-(2-methylbutanoyl)dihydrolipoyllysine => (S)-2-Methylbutanoyl-CoA + Enzyme N6-(dihydrolipoyl)lysine. (S)-2-Methylbutanoyl-CoA + Enzyme N6-(dihydrolipoyl)lysine <=> CoA + [Dihydrolipoyllysine-residue (2-methylpropanoyl)transferase] S-(2-methylbutanoyl)dihydrolipoyllysine (R03174, EC 2.3.1.168). Catalysed by 2-oxoisovalerate dehydrogenase E2 component (dihydrolipoyl transacylase): K0H60_10700.
2-Methylbut-2-enoyl-CoA => (2S,3S)-3-Hydroxy-2-methylbutanoyl-CoA. (2S,3S)-3-Hydroxy-2-methylbutanoyl-CoA <=> 2-Methylbut-2-enoyl-CoA + H2O (R04204, EC 4.2.1.17). Catalysed by 3-hydroxyacyl-CoA dehydrogenase / enoyl-CoA hydratase / 3-hydroxybutyryl-CoA epimerase: fadJ (K0H60_07625); 3-hydroxyacyl-CoA dehydrogenase / enoyl-CoA hydratase / 3-hydroxybutyryl-CoA epimerase / enoyl-CoA isomerase: fadB (K0H60_00320).
(2S,3S)-3-Hydroxy-2-methylbutanoyl-CoA <=> 2-Methylacetoacetyl-CoA. (2S,3S)-3-Hydroxy-2-methylbutanoyl-CoA + NAD+ <=> 2-Methylacetoacetyl-CoA + NADH + H+ (R04203, EC 1.1.1.35). Catalysed by 3-hydroxyacyl-CoA dehydrogenase / enoyl-CoA hydratase / 3-hydroxybutyryl-CoA epimerase: fadJ; 3-hydroxyacyl-CoA dehydrogenase / enoyl-CoA hydratase / 3-hydroxybutyryl-CoA epimerase / enoyl-CoA isomerase: fadB.
2-Methylacetoacetyl-CoA => Propanoyl-CoA + Acetyl-CoA. Propanoyl-CoA + Acetyl-CoA <=> CoA + 2-Methylacetoacetyl-CoA (R00927, EC 2.3.1.16). Catalysed by acetyl-CoA acyltransferase: fadA (K0H60_00315), fadI (K0H60_07620).
Acetyl-CoA <=> Acetoacetyl-CoA. 2 Acetyl-CoA <=> CoA + Acetoacetyl-CoA (R00238, EC 2.3.1.16, 2.3.1.9). Catalysed by acetyl-CoA C-acetyltransferase: K0H60_13960; acetyl-CoA acyltransferase: fadA, fadI.
[Dihydrolipoyllysine-residue (2-methylpropanoyl)transferase] S-(2-methylpropanoyl)dihydrolipoyllysine => 2-Methylpropanoyl-CoA + Enzyme N6-(dihydrolipoyl)lysine. 2-Methylpropanoyl-CoA + Enzyme N6-(dihydrolipoyl)lysine <=> CoA + [Dihydrolipoyllysine-residue (2-methylpropanoyl)transferase] S-(2-methylpropanoyl)dihydrolipoyllysine (R02662, EC 2.3.1.168). Catalysed by 2-oxoisovalerate dehydrogenase E2 component (dihydrolipoyl transacylase): K0H60_10700.
2-Methylprop-2-enoyl-CoA => (S)-3-Hydroxyisobutyryl-CoA. 2-Methylprop-2-enoyl-CoA + H2O <=> (S)-3-Hydroxyisobutyryl-CoA (R04224, EC 4.2.1.17). Catalysed by 3-hydroxyacyl-CoA dehydrogenase / enoyl-CoA hydratase / 3-hydroxybutyryl-CoA epimerase: fadJ; 3-hydroxyacyl-CoA dehydrogenase / enoyl-CoA hydratase / 3-hydroxybutyryl-CoA epimerase / enoyl-CoA isomerase: fadB.
(S)-3-Hydroxyisobutyrate <=> (S)-Methylmalonate semialdehyde. (S)-3-Hydroxyisobutyrate + NAD+ <=> (S)-Methylmalonate semialdehyde + NADH + H+ (R05066, EC 1.1.1.31). Catalysed by 3-hydroxyisobutyrate dehydrogenase: mmsB (K0H60_13935).
3-Methylcrotonyl-CoA <=> 3-Hydroxyisovaleryl-CoA. 3-Hydroxyisovaleryl-CoA <=> 3-Methylcrotonyl-CoA + H2O (R04137, EC 4.2.1.17). Catalysed by 3-hydroxyacyl-CoA dehydrogenase / enoyl-CoA hydratase / 3-hydroxybutyryl-CoA epimerase: fadJ; 3-hydroxyacyl-CoA dehydrogenase / enoyl-CoA hydratase / 3-hydroxybutyryl-CoA epimerase / enoyl-CoA isomerase: fadB.
L-Valine <=> 3-Methyl-2-oxobutanoic acid. L-Valine + 2-Oxoglutarate <=> 3-Methyl-2-oxobutanoic acid + L-Glutamate (R01214, EC 2.6.1.42). Catalysed by branched-chain amino acid aminotransferase: K0H60_19195.
L-Valine <=> 3-Methyl-2-oxobutanoic acid. L-Valine + H2O + NAD+ <=> 3-Methyl-2-oxobutanoic acid + Ammonia + NADH + H+ (R01434, EC 1.4.1.9). Catalysed by leucine dehydrogenase: K0H60_09035.
2-Methyl-3-oxopropanoate => Propanoyl-CoA. 2-Methyl-3-oxopropanoate + CoA + NAD+ <=> Propanoyl-CoA + CO2 + NADH + H+ (R00922, EC 1.2.1.27). Catalysed by malonate-semialdehyde dehydrogenase (acetylating) / methylmalonate-semialdehyde dehydrogenase: K0H60_13955, K0H60_15555.
L-Isoleucine <=> (S)-3-Methyl-2-oxopentanoic acid. L-Isoleucine + 2-Oxoglutarate <=> (S)-3-Methyl-2-oxopentanoic acid + L-Glutamate (R02199, EC 2.6.1.42). Catalysed by branched-chain amino acid aminotransferase: K0H60_19195.
L-3-Aminoisobutanoate <=> (S)-Methylmalonate semialdehyde. L-Alanine + (S)-Methylmalonate semialdehyde <=> Pyruvate + L-3-Aminoisobutanoate (R04187, EC 2.6.1.18). Catalysed by beta-alanine--pyruvate transaminase: K0H60_15550.
L-3-Aminoisobutanoate <=> (S)-Methylmalonate semialdehyde. L-3-Aminoisobutanoate + 2-Oxoglutarate <=> (S)-Methylmalonate semialdehyde + L-Glutamate (R04188, EC 2.6.1.22). Catalysed by 4-aminobutyrate aminotransferase / (S)-3-amino-2-methylpropionate transaminase / 5-aminovalerate transaminase: gabT (K0H60_15475).

Other genes on the map
K0H60_08665: CoA transferase subunit
K0H60_17365: CoA transferase subunit
K0H60_08660: 3-oxoacid CoA-transferase subunit
K0H60_17370: 3-oxoacid CoA-transferase subunit

This pathway is Valine, leucine and isoleucine degradation - Shewanella mangrovisoli.
KEGG pathway smay00280
Class: Metabolism > Amino acid metabolism

Modules complete in this genome
Leucine degradation, leucine => acetoacetate + acetyl-CoA (M00036)
